DUMP biosynthesis in Hungatella effluvii

Class: Pyrimidine metabolism. Proteins placed by automatic annotation (unreviewed entries).

Sub-pathway: dUMP from dCTP
Step 1 of 1: dCTP deaminase (dUMP-forming) (EC 3.5.4.30). Genes: dcd (DFR60_11749, A0A2V3XX54)
  dCTP + 2 H2O = dUMP + NH4(+) + diphosphate [RHEA:19205]
